Organism: Setaria viridis
Source: PlantRegMap
Method: promoter scan with the factor's binding motif, no further support

Genes with the motif in their promoter (351):
Sevir.4G275800, Sevir.J003000, Sevir.9G057600, Sevir.9G322800, Sevir.7G268700, Sevir.4G035500, Sevir.6G074400, Sevir.8G244600, Sevir.9G092500, Sevir.5G187700, Sevir.1G275100, Sevir.7G293300, Sevir.6G212800, Sevir.2G248500, Sevir.3G140300, Sevir.8G073600, Sevir.5G435500, Sevir.4G021300, Sevir.6G128200, Sevir.1G227400, Sevir.4G045800, Sevir.5G461100, Sevir.6G216200, Sevir.8G019500, Sevir.2G280600,
Sevir.9G199500, Sevir.2G416100, Sevir.9G366600, Sevir.7G040900, Sevir.2G332700, Sevir.2G121100, Sevir.3G315200, Sevir.5G162000, Sevir.4G273000, Sevir.1G309000, Sevir.6G012300, Sevir.4G099200, Sevir.3G108300, Sevir.9G023800, Sevir.6G257100, Sevir.4G207200, Sevir.8G231600, Sevir.8G130700, Sevir.9G277000, Sevir.1G349700, Sevir.3G285300, Sevir.7G199500, Sevir.3G098300, Sevir.5G362900, Sevir.9G266400,
Sevir.2G350700, Sevir.1G372300, Sevir.3G390300, Sevir.1G238100, Sevir.4G122500, Sevir.3G022900, Sevir.3G416900, Sevir.4G256400, Sevir.2G206200, Sevir.2G200000, Sevir.5G334300, Sevir.2G052900, Sevir.7G169900, Sevir.8G150800, Sevir.3G352700, Sevir.5G317500, Sevir.8G182200, Sevir.7G233900, Sevir.4G137700, Sevir.3G093100, Sevir.4G051800, Sevir.2G176600, Sevir.9G236500, Sevir.9G220300, Sevir.6G131500,
Sevir.9G532400, Sevir.5G296900, Sevir.2G154200, Sevir.8G244800, Sevir.6G242400, Sevir.2G031000, Sevir.1G125800, Sevir.5G069700, Sevir.4G287900, Sevir.1G115300, Sevir.9G578100, Sevir.9G466900, Sevir.6G126400, Sevir.8G147900, Sevir.4G149200, Sevir.9G208700, Sevir.7G068200, Sevir.7G052200, Sevir.6G036600, Sevir.7G027600, Sevir.9G019100, Sevir.7G076400, Sevir.3G310300, Sevir.4G083800, Sevir.3G410800,
Sevir.5G019300, Sevir.5G344900, Sevir.3G387200, Sevir.3G362200, Sevir.2G230900, Sevir.8G200200, Sevir.3G034900, Sevir.4G036300, Sevir.8G168400, Sevir.9G047800, Sevir.7G231100, Sevir.8G116200, Sevir.5G105100, Sevir.8G123100, Sevir.9G240400, Sevir.6G137900, Sevir.7G173400, Sevir.5G363100, Sevir.3G325400, Sevir.1G038800, Sevir.1G028600, Sevir.7G072400, Sevir.3G096400, Sevir.3G147000, Sevir.7G261000,
Sevir.2G157900, Sevir.7G089000, Sevir.7G153100, Sevir.4G102800, Sevir.5G239000, Sevir.9G298900, Sevir.5G271900, Sevir.4G156000, Sevir.7G049100, Sevir.2G182600, Sevir.1G059900, Sevir.8G154000, Sevir.8G074600, Sevir.7G049400, Sevir.9G169200, Sevir.1G229300, Sevir.4G058000, Sevir.6G194900, Sevir.4G006200, Sevir.1G108400, Sevir.7G199600, Sevir.2G019800, Sevir.4G131500, Sevir.6G144800, Sevir.1G058500,
Sevir.9G529800, Sevir.4G076500, Sevir.1G064200, Sevir.6G155900, Sevir.7G133200, Sevir.2G206500, Sevir.3G116300, Sevir.1G264600, Sevir.8G156700, Sevir.7G159200, Sevir.7G287000, Sevir.7G038300, Sevir.4G219400, Sevir.3G296300, Sevir.5G119000, Sevir.4G251400, Sevir.7G018000, Sevir.2G269000, Sevir.6G127800, Sevir.4G074400, Sevir.7G142200, Sevir.7G200800, Sevir.9G418400, Sevir.3G310100, Sevir.4G121400,
Sevir.9G475300, Sevir.5G361400, Sevir.2G175700, Sevir.4G208200, Sevir.8G244400, Sevir.9G394000, Sevir.8G257900, Sevir.9G028500, Sevir.5G433200, Sevir.2G362100, Sevir.3G199700, Sevir.6G117400, Sevir.9G109600, Sevir.7G319800, Sevir.4G248900, Sevir.4G166100, Sevir.3G285500, Sevir.8G051600, Sevir.6G073200, Sevir.1G229400, Sevir.7G028200, Sevir.5G278900, Sevir.7G251200, Sevir.1G038200, Sevir.2G324600,
Sevir.3G090800, Sevir.2G106900, Sevir.4G077000, Sevir.4G014600, Sevir.9G494700, Sevir.6G148400, Sevir.3G171600, Sevir.3G394900, Sevir.3G241800, Sevir.1G374800, Sevir.5G230900, Sevir.1G255500, Sevir.3G195200, Sevir.9G297400, Sevir.4G247100, Sevir.6G249200, Sevir.1G100300, Sevir.J009900, Sevir.4G228800, Sevir.1G361000, Sevir.9G440000, Sevir.5G173100, Sevir.1G362400, Sevir.5G019100, Sevir.5G312200,
Sevir.4G033500, Sevir.1G224000, Sevir.8G211300, Sevir.8G037200, Sevir.5G312100, Sevir.1G058600, Sevir.8G188600, Sevir.2G428400, Sevir.3G159600, Sevir.4G257700, Sevir.8G078000, Sevir.2G281200, Sevir.8G008100, Sevir.7G303800, Sevir.9G101700, Sevir.8G011400, Sevir.4G196300, Sevir.5G183900, Sevir.9G556700, Sevir.5G138000, Sevir.8G146500, Sevir.4G205300, Sevir.3G221200, Sevir.2G120800, Sevir.9G140300,
Sevir.9G373300, Sevir.5G205400, Sevir.9G467400, Sevir.3G345500, Sevir.2G362700, Sevir.2G010100, Sevir.8G069200, Sevir.9G358300, Sevir.9G330100, Sevir.1G162000, Sevir.9G072200, Sevir.5G352800, Sevir.9G315500, Sevir.5G035400, Sevir.6G121100, Sevir.1G212400, Sevir.9G463800, Sevir.8G196500, Sevir.8G114600, Sevir.8G196100, Sevir.7G131700, Sevir.5G014000, Sevir.7G030600, Sevir.7G248700, Sevir.4G151400,
Sevir.1G276900, Sevir.2G053000, Sevir.3G094000, Sevir.2G265700, Sevir.5G247200, Sevir.7G229600, Sevir.6G128900, Sevir.4G268700, Sevir.5G371400, Sevir.7G083300, Sevir.9G429500, Sevir.6G031800, Sevir.2G292000, Sevir.4G204400, Sevir.3G208900, Sevir.5G251600, Sevir.3G393900, Sevir.9G230500, Sevir.1G050000, Sevir.2G456800, Sevir.7G319600, Sevir.2G396800, Sevir.9G406800, Sevir.3G401300, Sevir.2G121000,
Sevir.1G221100, Sevir.8G244700, Sevir.8G050000, Sevir.5G234800, Sevir.5G460400, Sevir.8G079200, Sevir.8G080900, Sevir.8G253600, Sevir.5G396800, Sevir.6G048400, Sevir.5G004700, Sevir.6G189400, Sevir.2G335300, Sevir.7G052100, Sevir.9G090600, Sevir.8G169300, Sevir.7G174000, Sevir.8G253800, Sevir.8G109900, Sevir.2G390600, Sevir.6G213800, Sevir.2G096100, Sevir.1G137800, Sevir.5G042800, Sevir.2G155000,
Sevir.2G033500, Sevir.8G134500, Sevir.1G155900, Sevir.8G148300, Sevir.6G108800, Sevir.9G415300, Sevir.9G010200, Sevir.8G128400, Sevir.3G396600, Sevir.9G205500, Sevir.4G122700, Sevir.2G120000, Sevir.2G410500, Sevir.4G168600, Sevir.6G072200, Sevir.3G403300, Sevir.6G128700, Sevir.6G062600, Sevir.9G225500, Sevir.8G031300, Sevir.5G077200, Sevir.4G286700, Sevir.9G444500, Sevir.5G469100, Sevir.4G265000,
Sevir.1G147100

Regulon: Sevir.5G133600 targets
